Root structure development

Organism: Humulus lupulus
Source: Plant Reactome R-HLH-9640032; GO: root development (GO:0048364)

Inferred computationally, by protein orthology, from the curated rice pathway; names of forms and residue numbers follow that pathway's proteins.

Parent pathway: Vegetative structure development
Contains the pathways:
- Development of root hair
- Primary root development
- Lateral root development
- Root elongation

Genes (sub-pathways included) (28): HUMLU_hap_000008F_041.g2.t3, HUMLU_hap_000012F_035.g1.t1, HUMLU_hap_000098F_011.g5.t7, HUMLU_hap_000098F_026.g1.t1, HUMLU_hap_000099F_009.g8.t2, HUMLU_hap_000099F_013.g2.t1, HUMLU_hap_000284F_007.g2.t1, HUMLU_hap_000299F_017.g11.t1, HUMLU_hap_001036F_003.g3.t2, HUMLU_hap_001036F_004.g2.t1, HUMLU_hap_001354F_004.g5.t1, HUMLU_hap_001749F_009.g1.t1, HUMLU_hap_002225F_004.g1.t1, HUMLU_hap_002462F_003.g1.t1, HUMLU_hap_003047F.g4.t1, HUMLU_hap_003214F_001.g4.t1, HUMLU_hap_003735F.g11.t1, HUMLU_hap_004048F.g5.t1, HUMLU_hap_004156F_001.g1.t1, HUMLU_hap_004156F_001.g2.t1, HUMLU_hap_005540F_001.g1.t1, HUMLU_hap_005564F.g6.t1, HUMLU_hap_005727F_001.g1.t1, HUMLU_hap_005773F_001.g4.t1, HUMLU_hap_007275F.g7.t1, HUMLU_hap_007761F.g9.t1, HUMLU_hap_008864F_001.g4.t2, HUMLU_hap_009935F.g1.t1